Pyridoxine 5'-phosphate biosynthesis in Bradyrhizobium rifense

Class: Cofactor biosynthesis. Proteins placed by automatic annotation (unreviewed entries).

Sub-pathway: pyridoxine 5'-phosphate from D-erythrose 4-phosphate
Step 4 of 5: 4-hydroxythreonine-4-phosphate dehydrogenase (EC 1.1.1.262). Genes: pdxA (FXB40_12970, A0A5D3KH85)
  4-(phosphooxy)-L-threonine + NAD(+) = 3-amino-2-oxopropyl phosphate + CO2 + NADH [RHEA:32275]
Step 5 of 5: pyridoxine 5'-phosphate synthase (EC 2.6.99.2). Genes: pdxJ (FXB40_19720, A0A5D3KCP7)
  3-amino-2-oxopropyl phosphate + 1-deoxy-D-xylulose 5-phosphate = pyridoxine 5'-phosphate + phosphate + 2 H2O + H(+) [RHEA:15265]
